Cellular respiration > glycolysis > cytosolic glycolysis > phosphofructokinase activities > pyrophosphate-dependent phosphofructokinase
Ceratophyllum demersum, MapMan bin assignment (PLAZA 5.0)

Identifier: 2.1.1.1.2
Parent bin: Cellular respiration > glycolysis > cytosolic glycolysis > phosphofructokinase activities

Genes assigned to this bin (5):
- CDE05G0435
- CDE04G0741
- CDE10G0658
- CDE07G0059
- CDE05G0891
